Biotin metabolism - Janibacter terrae
KEGG pathway jtr00780
Organism: Janibacter terrae (Prokaryotes > Bacteria > Actinomycetota > Janibacter)
Derived from the reference map by orthology, which does not show that the pathway is active here.
Only part of this genome's gene assignments is listed here.
Class: Metabolism > Metabolism of cofactors and vitamins

Biotin (vitamin H or vitamin B7) is the essential cofactor of biotin-dependent carboxylases, such as pyruvate carboxylase and acetyl-CoA carboxylase. Mammals cannot synthesize biotin, while in bacteria, fungi, and plants it is synthesized from pimelate thioester through different pathways. In E. coli and many organisms, pimelate thioester is derived from malonyl-ACP. The pathway starts with the methylation to malonyl-ACP methyl ester, followed by the fatty acid chain elongation cycle to form pimeloyl-ACP methyl ester, which is then demethylated to form pimeloyl-ACP. Pimeloyl-ACP is converted to biotin through the final four steps in the biotin bicyclic ring assembly, which are conserved among biotin-producing organisms. In B. subtilis, biotin is derived from pimeloyl-ACP formed by oxidative cleavage of long-chain acyl-ACPs. Some bacteria synthesize biotin from pimeloyl-CoA derived from pimelate. Biotin is covalently attached to biotin-dependent carboxylase by biotin protein ligase, also known as holocarboxylase synthase in mammals, to form an active holocarboxylase. After degradation of the biotinylated carboxylase into biocytin, it is further degraded by biotinidase to release free biotin, which is recycled in holocarboxylase synthesis. Biotin is catabolized by beta-oxidation of the valeric acid side chain or oxidation of sulfur in the heterocyclic ring.

## Reactions
Malonyl-[acp] methyl ester => 3-Ketoglutaryl-[acp] methyl ester. Malonyl-[acp] methyl ester + Malonyl-[acyl-carrier protein] <=> 3-Ketoglutaryl-[acp] methyl ester + CO2 + Acyl-carrier protein (R10115, EC 2.3.1.179). Catalysed by 3-oxoacyl-[acyl-carrier-protein] synthase II: fabF (V3C34_12705).
3-Ketoglutaryl-[acp] methyl ester => 3-Hydroxyglutaryl-[acp] methyl ester. 3-Ketoglutaryl-[acp] methyl ester + NADPH + H+ <=> 3-Hydroxyglutaryl-[acp] methyl ester + NADP+ (R10116, EC 1.1.1.100). Catalysed by 3-oxoacyl-[acyl-carrier protein] reductase: V3C34_01520, V3C34_04585, fabG (V3C34_12975).
Glutaryl-[acp] methyl ester => 3-Ketopimeloyl-[acp] methyl ester. Glutaryl-[acp] methyl ester + Malonyl-[acyl-carrier protein] <=> 3-Ketopimeloyl-[acp] methyl ester + CO2 + Acyl-carrier protein (R10119, EC 2.3.1.179). Catalysed by 3-oxoacyl-[acyl-carrier-protein] synthase II: fabF.
3-Ketopimeloyl-[acp] methyl ester => 3-Hydroxypimeloyl-[acp] methyl ester. 3-Ketopimeloyl-[acp] methyl ester + NADPH + H+ <=> 3-Hydroxypimeloyl-[acp] methyl ester + NADP+ (R10120, EC 1.1.1.100). Catalysed by 3-oxoacyl-[acyl-carrier protein] reductase: V3C34_01520, V3C34_04585, fabG.
Dethiobiotin => Biotin. Dethiobiotin + Sulfur donor + 2 S-Adenosyl-L-methionine + 2 e- + 2 H+ <=> Biotin + 2 L-Methionine + 2 5'-Deoxyadenosine (R01078, EC 2.8.1.6). Catalysed by biotin synthase: bioB (V3C34_03060).
